Glycine and Serine Metabolism in Methyloprofundus sedimenti WF1
Subsystem of EMBL GEMs Methyloprofundus sedimenti WF1, a genome-scale metabolic model of Methyloprofundus sedimenti WF1. It holds 9 reactions and 10 genes.
The model file names no subsystems; reactions are grouped by the subsystem or pathway that their identifiers have in BiGG, VMH, KEGG or MetaCyc, so a group may be only a fragment of its pathway.

1. D-serine dehydrogenase (DSERDHr)
   Nicotinamide adenine dinucleotide phosphate + D-Serine <=> 2-Aminomalonate semialdehyde + H+ + Nicotinamide adenine dinucleotide phosphate - reduced  (cytosol)
   Genes: WP_080522495.1

2. L-serine dehydrogenase (LSERDHr), EC 1.1.1.276
   Nicotinamide adenine dinucleotide phosphate + L-Serine <=> 2-Aminomalonate semialdehyde + H+ + Nicotinamide adenine dinucleotide phosphate - reduced  (cytosol)
   Genes: WP_080521245.1 or WP_080522495.1

3. Glycerate kinase (GLYCK2), EC 2.7.1.31
   ATP + (R)-Glycerate => D-Glycerate 2-phosphate + ADP + H+  (cytosol)
   Genes: WP_080521682.1

4. Phosphoglycerate dehydrogenase (PGCD), EC 1.1.1.95
   3-Phospho-D-glycerate + Nicotinamide adenine dinucleotide => 3-Phosphohydroxypyruvate + H+ + Nicotinamide adenine dinucleotide - reduced  (cytosol)
   Genes: WP_080522807.1

5. Phosphoserine transaminase (PSERT), EC 2.6.1.52
   3-Phosphohydroxypyruvate + L-Glutamate => 2-Oxoglutarate + O-Phospho-L-serine  (cytosol)
   Genes: WP_080522129.1

6. Phosphoserine phosphatase (L-serine) (PSP_L), EC 3.1.3.3
   H2O + O-Phospho-L-serine => Phosphate + L-Serine  (cytosol)
   Genes: WP_080521133.1 or WP_080523081.1

7. Glycine hydroxymethyltransferase, reversible (GHMT2r), EC 2.1.2.1
   L-Serine + 5,6,7,8-Tetrahydrofolate <=> Glycine + H2O + 5,10-Methylenetetrahydrofolate  (cytosol)
   Genes: WP_080521683.1

8. Glycine C-acetyltransferase (GLYAT), EC 2.3.1.37
   Acetyl-CoA + Glycine <=> L-2-Amino-3-oxobutanoate + Coenzyme A  (cytosol)

9. L-serine deaminase (SERD_L), EC 4.3.1.19
   L-Serine => Ammonium + Pyruvate  (cytosol)
   Genes: WP_080521232.1 or WP_080521890.1

Genes: WP_080522495.1, WP_080521683.1, WP_080521682.1, WP_080521245.1, WP_080522807.1, WP_080522129.1, WP_080521133.1, WP_080523081.1, WP_080521232.1, WP_080521890.1